Organism: Davidia involucrata
Source: MapMan bin assignment (PLAZA 5.0)

Genes assigned to this bin (3):
- Dinv31388
- Dinv35673
- Dinv37228

MapMan bin: RNA processing > pre-mRNA splicing > spliceosome-associated non-snRNP factor activities > splicing factor (RSZ32/33)
Identifier: 16.2.6.5
Parent bin: RNA processing > pre-mRNA splicing > spliceosome-associated non-snRNP factor activities
